Lipopolysaccharide biosynthesis in Pseudoalteromonas peptidolytica F12-50-A1

Class: Bacterial outer membrane biogenesis. Proteins placed by automatic annotation (unreviewed entries).

Member: 3-deoxy-8-phosphooctulonate synthase (EC 2.5.1.55). Genes: kdsA (PPEP_a2073, A0A8I0MX46), kdsA (PPEP_a1744, A0A8I0MXI8)
  D-arabinose 5-phosphate + phosphoenolpyruvate + H2O = 3-deoxy-alpha-D-manno-2-octulosonate-8-phosphate + phosphate [RHEA:14053]
Member: Kdo2-lipid IVA acyltransferase (EC 2.3.1.241). Genes: htrB (PPEP_a1937, A0A8I0T4Y1)
  an alpha-Kdo-(2->4)-alpha-Kdo-(2->6)-lipid IVA + a fatty acyl-[ACP] = an alpha-Kdo-(2->4)-alpha-Kdo-(2->6)-(acyl)-lipid IVA + holo-[ACP] [RHEA:69396]
